Organism: Danio rerio

Receptors in cell-cell communication lists:
1. itga4: listed by ConnectomeDB2025; inferred from the human pair; PMID 10816592
2. itga9: listed by ConnectomeDB2025; inferred from the human pair; PMID 10816592
3. itgb1a: listed by ConnectomeDB2025; inferred from the human pair; PMID 10816592

Ligand: f13a1b